L-histidine degradation into L-glutamate in Aliishimia ponticola

Class: Amino-acid degradation. Proteins placed by automatic annotation (unreviewed entries).

Sub-pathway: N-formimidoyl-L-glutamate from L-histidine
Step 1 of 3: histidine ammonia-lyase (EC 4.3.1.3). Genes: hutH (E4Z66_10195, A0A4S4NCV5)
  L-histidine = trans-urocanate + NH4(+) [RHEA:21232]
Step 2 of 3: urocanate hydratase (EC 4.2.1.49). Genes: hutU (E4Z66_10185, A0A4S4NM38)
  4-imidazolone-5-propanoate = trans-urocanate + H2O [RHEA:13101]
Step 3 of 3: imidazolonepropionase (EC 3.5.2.7). Genes: hutI (E4Z66_10200, A0A4V3XKK0)
  4-imidazolone-5-propanoate + H2O = N-formimidoyl-L-glutamate [RHEA:23660]
